3-deoxy-D-manno-octulosonate biosynthesis in Litchfieldella anticariensis FP35 = DSM 16096

Class: Carbohydrate biosynthesis. Proteins placed by automatic annotation (unreviewed entries).

Sub-pathway: 3-deoxy-D-manno-octulosonate from D-ribulose 5-phosphate
Step 2 of 3: 3-deoxy-8-phosphooctulonate synthase (EC 2.5.1.55). Genes: kdsA (L861_23770, S2KL20)
  D-arabinose 5-phosphate + phosphoenolpyruvate + H2O = 3-deoxy-alpha-D-manno-2-octulosonate-8-phosphate + phosphate [RHEA:14053]
